β-alanine biosynthesis II

Organism: Phaseolus vulgaris
Source: CommonbeanCyc enzyme list, placed on PMN pathways by enzyme name (computationally predicted pathway/genome database)

Identifier: PWY-3941
Synonyms: β-alanine biosynthesis from proprionate
Pathway class: β Alanine Biosynthesis
Evidence in the reference record: curator inference

Summary (from the reference record of this pathway):
General information: The existence of a biosynthetic pathway from propionate leading to the formation of β-alanine has been shown to exist in bacteria and plants [PMID 13905315]. In several plants, the synthesis of β-alanine from propionate has been shown by radiotracer ([14C]-propionate) experiments [PMID 13905315]. The exact intermediate steps of the biosynthesis are uncertain and almost no enzyme information is available for this pathway at the time of this review.

Reactions in order:
1. coenzyme A + propanoate + ATP => propanoyl-CoA + diphosphate + AMP (EC 6.2.1.17; PROPIONATE--COA-LIGASE-RXN)
   enzyme: propanoate:CoA ligase (AMP-forming), encoded by Phvul.009G191300
2. propanoyl-CoA + an oxidized electron-transfer flavoprotein + H+ => acryloyl-CoA + a reduced electron-transfer flavoprotein (EC 1.3.8.1; PROPCOASYN-RXN)
   no enzyme is linked to this step in the database
3. acryloyl-CoA + H2O <=> 3-hydroxypropanoyl-CoA (EC 4.2.1.116; RXN-6383)
   no enzyme is linked to this step in the database
4. 3-hydroxypropanoyl-CoA + H2O => H+ + 3-hydroxypropanoate + coenzyme A (EC 3.1.2.4; RXN-6384)
   no enzyme is linked to this step in the database
5. 3-hydroxypropanoate + NAD+ => 3-oxopropanoate + NADH + H+ (EC 1.1.1.59; 3-HYDROXYPROPIONATE-DEHYDROGENASE-RXN)
   no enzyme is linked to this step in the database
6. 3-oxopropanoate + L-alanine => β-alanine + pyruvate (EC 2.6.1.18; 2.6.1.18-RXN)
   no enzyme is linked to this step in the database

Genes (1): Phvul.009G191300
